Organism: Marchantia polymorpha
Source: MapMan bin assignment (MapMan store resource 538)

Genes assigned to this bin (1):
- mapoly0083s0035

MapMan bin: Protein modification > glycosylation > N-linked glycosylation > dolichol-phosphate-linked oligosaccharide precursor assembly > ALG13-ALG14 UDP-N-acetylglucosamine transferase heterodimer > membrane-anchor component ALG14
Identifier: 18.1.1.4.2.2
Parent bin: Protein modification > glycosylation > N-linked glycosylation > dolichol-phosphate-linked oligosaccharide precursor assembly > ALG13-ALG14 UDP-N-acetylglucosamine transferase heterodimer
